Organism: Lactuca sativa
Source: MapMan bin assignment (PLAZA 5.0)

Genes assigned to this bin (3):
- Lsat_1_v5_gn_2_41661
- Lsat_1_v5_gn_6_66121
- Lsat_1_v5_gn_1_75420

MapMan bin: Chromatin organisation > DNA methylation > RNA-directed DNA methylation (RdDM) pathway > methyl-DNA-binding factor (SUVH2/9)
Identifier: 12.5.1.1
Parent bin: Chromatin organisation > DNA methylation > RNA-directed DNA methylation (RdDM) pathway
